EMBL GEMs Pusillimonas noertemannii BS8: Oxidative Phosphorylation
Organism: Pusillimonas noertemannii BS8
17 reactions and 18 genes.
The model file names no subsystems; reactions are grouped by the subsystem or pathway that their identifiers have in BiGG, VMH, KEGG or MetaCyc, so a group may be only a fragment of its pathway.

1. Cytochrome oxidase bd (ubiquinol-8: 2 protons) (periplasm) (CYTBDpp)
   2 H+ [cytosol] + 0.5 O2 [cytosol] + Ubiquinol-8 [cytosol] → H2O [cytosol] + Ubiquinone-8 [cytosol] + 2 H+ [periplasm]
   Genes: WP_017523508.1 and WP_017523509.1

2. Glucose dehydrogenase (ubiquinone-8 as acceptor) (periplasm) (GLCDpp)
   Ubiquinone-8 [cytosol] + D-Glucose [periplasm] + H2O [periplasm] → Ubiquinol-8 [cytosol] + D-Gluconate [periplasm] + H+ [periplasm]
   Genes: WP_017523574.1

3. D-lactate dehydrogenase (LDH_D2)
   D-Lactate + Ubiquinone-8 → Pyruvate + Ubiquinol-8  (cytosol)

4. L-Lactate dehydrogenase (ubiquinone) (L_LACD2), EC 1.1.2.3
   L-Lactate + Ubiquinone-8 → Pyruvate + Ubiquinol-8  (cytosol)
   Genes: WP_017522830.1 or WP_017525692.1

5. NADH dehydrogenase (ubiquinone-8 ) (NADH5)
   H+ + NADH + Ubiquinone-8 → NAD+ + Ubiquinol-8  (cytosol)
   Genes: WP_017523450.1

6. NADPH Quinone Reductase (Ubiquinone-8) (NADPHQR2)
   H+ + NADPH + Ubiquinone-8 → NADP+ + Ubiquinol-8  (cytosol)
   Genes: WP_017525365.1

7. NAD transhydrogenase (NADTRHD), EC 1.6.1.3
   NAD+ + NADPH → NADH + NADP+  (cytosol)
   Genes: WP_017523955.1 and WP_017523957.1

8. QRr
   H+ + NADPH + Ubiquinone → NADP+ + Ubiquinol  (cytosol)
   Genes: WP_017524960.1

9. NAD(P) transhydrogenase (THD2), EC 1.6.1.1
   NADH [cytosol] + NADP+ [cytosol] + 2 H+ [extracellular space] → 2 H+ [cytosol] + NAD+ [cytosol] + NADPH [cytosol]
   Genes: WP_017523955.1 and WP_017523957.1

10. NAD(P) transhydrogenase (periplasm) (THD2pp), EC 1.6.1.1
   NADH [cytosol] + NADP+ [cytosol] + 2 H+ [periplasm] → 2 H+ [cytosol] + NAD+ [cytosol] + NADPH [cytosol]
   Genes: WP_017523955.1 and WP_017523957.1

11. Thioredoxin reductase (NADPH) (TRDR), EC 1.8.1.9
   H+ + NADPH + Oxidized thioredoxin → NADP+ + Reduced thioredoxin  (cytosol)
   Genes: WP_017523336.1 or WP_017523621.1 or WP_017525444.1 or WP_017525943.1 or WP_026068199.1 or (WP_017523336.1 and WP_017525943.1) or (WP_017525318.1 and WP_017525943.1)

12. L-Lactate dehydrogenase (menaquinone) (L_LACD3), EC 1.1.2.3
   L-Lactate + Menaquinone 8 → Menaquinol 8 + Pyruvate  (cytosol)
   Genes: WP_017522830.1 or WP_017525692.1

13. Nitrate reductase (Menaquinol-8) (NO3R2)
   2 H+ [cytosol] + Menaquinol 8 [cytosol] + Nitrate [cytosol] → H2O [cytosol] + Menaquinone 8 [cytosol] + Nitrite [cytosol] + 2 H+ [extracellular space]

14. NADH dehydrogenase (menaquinone-8 & 0 protons) (NADH10)
   H+ + Menaquinone 8 + NADH → Menaquinol 8 + NAD+  (cytosol)
   Genes: WP_017523450.1

15. Nitrite Reductase (NADH) (NTRIR2x), EC 1.7.1.4
   5 H+ + 3 NADH + Nitrite → 2 H2O + 3 NAD+ + Ammonium  (cytosol)
   Genes: WP_017523892.1 and WP_017523893.1

16. NADH dehydrogenase (demethylmenaquinone-8 & 0 protons) (NADH9)
   2-Demethylmenaquinone 8 + H+ + NADH → 2-Demethylmenaquinol 8 + NAD+  (cytosol)
   Genes: WP_017523450.1

17. Tetrathionate Dehydrogenase Demethylmenaquinol 8 periplasm (TETDHpp2)
   2-Demethylmenaquinol 8 [cytosol] + Tetrathionate [periplasm] → 2-Demethylmenaquinone 8 [cytosol] + 2 H+ [periplasm] + 2 Thiosulfate [periplasm]

Genes: WP_017523508.1, WP_017523509.1, WP_017523574.1, WP_017522830.1, WP_017525692.1, WP_017523450.1, WP_017525365.1, WP_017523955.1, WP_017523957.1, WP_017523892.1, WP_017523893.1, WP_017524960.1, WP_017523336.1, WP_017523621.1, WP_017525444.1, WP_017525943.1, WP_026068199.1, WP_017525318.1